MapMan bin: Cell wall organisation > sporopollenin > biosynthesis > hydroxyalkyl alpha-pyrone synthase
Species: Olea europaea
Database: MapMan bin assignment (PLAZA 5.0)
Identifier: 21.8.1.5
Parent bin: Cell wall organisation > sporopollenin > biosynthesis

Genes assigned to this bin (3):
- Oeu055642.1
- Oeu063218.1
- Oeu061503.1
